Pathway: Cyanoamino acid metabolism - Sphingobium indicum UT26S
KEGG pathway sjp00460
Organism: Sphingobium indicum UT26S (Prokaryotes > Bacteria > Alphaproteobacteria > Sphingobium)
Genes are placed on KEGG's reference pathway by orthology. The organism may not use every step.
Class: Metabolism > Metabolism of other amino acids

[Reactions]
L-Asparagine => L-Aspartate. L-Asparagine + H2O <=> L-Aspartate + Ammonia (R00485, EC 3.5.1.1). Catalysed by L-asparaginase: SJA_C1-25670.
3-Cyano-L-alanine => gamma-Glutamyl-beta-cyanoalanine. 3-Cyano-L-alanine + L-Glutamate <=> gamma-Glutamyl-beta-cyanoalanine + H2O (R03970, EC 2.3.2.2). Catalysed by gamma-glutamyltranspeptidase / glutathione hydrolase: ggt (SJA_C1-34040), ggt (SJA_C2-01780), ggt (SJA_C2-01800).
3-Aminopropiononitrile => gamma-Glutamyl-beta-aminopropiononitrile. 3-Aminopropiononitrile + L-Glutamate <=> gamma-Glutamyl-beta-aminopropiononitrile + H2O (R03971, EC 2.3.2.2). Catalysed by gamma-glutamyltranspeptidase / glutathione hydrolase: ggt.
Dhurrin => (S)-4-Hydroxymandelonitrile. Dhurrin + H2O <=> (S)-4-Hydroxymandelonitrile + beta-D-Glucose (R10035, EC 3.2.1.21). Catalysed by beta-glucosidase: bglX (SJA_C1-08060), SJA_C2-02260, bglX (SJA_C2-02490), SJA_C2-02500, bglX (SJA_C2-03450), bglX (SJA_C2-03460).
Glycine <=> L-Serine. 5,10-Methylenetetrahydrofolate + Glycine + H2O <=> Tetrahydrofolate + L-Serine (R00945, EC 2.1.2.1). Catalysed by glycine hydroxymethyltransferase: glyA (SJA_C1-21790).
Prunasin => Mandelonitrile. Prunasin + H2O <=> Mandelonitrile + D-Glucose (R02558, EC 3.2.1.21). Catalysed by beta-glucosidase: bglX, SJA_C2-02260, SJA_C2-02500.
Amygdalin => Prunasin. Prunasin + D-Glucose <=> Amygdalin + H2O (R02985, EC 3.2.1.21). Catalysed by beta-glucosidase: bglX, SJA_C2-02260, SJA_C2-02500.
Lotaustralin => (2R)-2-Hydroxy-2-methylbutanenitrile. Lotaustralin + H2O <=> (2R)-2-Hydroxy-2-methylbutanenitrile + beta-D-Glucose (R10039, EC 3.2.1.21). Catalysed by beta-glucosidase: bglX, SJA_C2-02260, SJA_C2-02500.
Linamarin => Acetone cyanohydrin. Linamarin + H2O <=> Acetone cyanohydrin + beta-D-Glucose (R10040, EC 3.2.1.21). Catalysed by beta-glucosidase: bglX, SJA_C2-02260, SJA_C2-02500.
